(S)-3-hydroxy-3-methylglutaryl-CoA degradation in Caballeronia fortuita

Class: Metabolic intermediate metabolism. Proteins placed by automatic annotation (unreviewed entries).

Sub-pathway: acetoacetate from (S)-3-hydroxy-3-methylglutaryl-CoA
Step 1 of 1: hydroxymethylglutaryl-CoA lyase (EC 4.1.3.4). Genes: AWB77_00363 (A0A157Z8D5)
  (3S)-3-hydroxy-3-methylglutaryl-CoA = acetoacetate + acetyl-CoA [RHEA:24404]
